# Ribosome biogenesis in eukaryotes - Burkholderia ubonensis
KEGG pathway bub03008
Organism: Burkholderia ubonensis (Prokaryotes > Bacteria > Betaproteobacteria > Burkholderia)
Genes are placed on KEGG's reference pathway by orthology. The organism may not use every step.
Class: Genetic Information Processing > Translation

Genes
rnc (BW23_597): ribonuclease III [K03685; EC 3.1.26.3]
BW23_655: exonuclease family protein [K13288; EC 3.1.-.-]
